L-lysine biosynthesis via DAP pathway in Rhodovulum bhavnagarense

Class: Amino-acid biosynthesis. Proteins placed by automatic annotation (unreviewed entries).

Sub-pathway: (S)-tetrahydrodipicolinate from L-aspartate
Step 1 of 4: aspartate kinase (EC 2.7.2.4). Genes: EV663_101131 (A0A4R2RSJ5)
  L-aspartate + ATP = 4-phospho-L-aspartate + ADP [RHEA:23776]
Step 2 of 4: aspartate-semialdehyde dehydrogenase (EC 1.2.1.11). Genes: asd (EV663_11419, A0A4R2RB14)
  L-aspartate 4-semialdehyde + phosphate + NADP(+) = 4-phospho-L-aspartate + NADPH + H(+) [RHEA:24284]
Step 3 of 4: 4-hydroxy-tetrahydrodipicolinate synthase (EC 4.3.3.7). Genes: dapA (EV663_11815, A0A4V2SVI9)
  L-aspartate 4-semialdehyde + pyruvate = (2S,4S)-4-hydroxy-2,3,4,5-tetrahydrodipicolinate + H2O + H(+) [RHEA:34171]
Step 4 of 4: 4-hydroxy-tetrahydrodipicolinate reductase (EC 1.17.1.8). Genes: dapB (EV663_10427, A0A4V2SW92)
  (S)-2,3,4,5-tetrahydrodipicolinate + NADP(+) + H2O = (2S,4S)-4-hydroxy-2,3,4,5-tetrahydrodipicolinate + NADPH + H(+) [RHEA:35331]
  (S)-2,3,4,5-tetrahydrodipicolinate + NAD(+) + H2O = (2S,4S)-4-hydroxy-2,3,4,5-tetrahydrodipicolinate + NADH + H(+) [RHEA:35323]

Sub-pathway: LL-2,6-diaminopimelate from (S)-tetrahydrodipicolinate (succinylase route)
Step 1 of 3: 2,3,4,5-tetrahydropyridine-2,6-dicarboxylate N-succinyltransferase (EC 2.3.1.117). Genes: dapD (EV663_11355, A0A4R2RD33)
  (S)-2,3,4,5-tetrahydrodipicolinate + succinyl-CoA + H2O = (S)-2-succinylamino-6-oxoheptanedioate + CoA [RHEA:17325]
Step 3 of 3: succinyl-diaminopimelate desuccinylase (EC 3.5.1.18). Genes: dapE (EV663_11358, A0A4R2R9Y3)
  N-succinyl-(2S,6S)-2,6-diaminopimelate + H2O = (2S,6S)-2,6-diaminopimelate + succinate [RHEA:22608]

Sub-pathway: DL-2,6-diaminopimelate from LL-2,6-diaminopimelate
Step 1 of 1: diaminopimelate epimerase (EC 5.1.1.7). Genes: dapF (EV663_11043, A0A4R2RC42)
  (2S,6S)-2,6-diaminopimelate = meso-2,6-diaminopimelate [RHEA:15393]

Sub-pathway: L-lysine from DL-2,6-diaminopimelate
Step 1 of 1: diaminopimelate decarboxylase (EC 4.1.1.20). Genes: lysA (EV663_10134, A0A4R2RIU9)
  meso-2,6-diaminopimelate + H(+) = L-lysine + CO2 [RHEA:15101]
